Organism: Aspergillus eucalypticola CBS 122712. Proteins placed by automatic annotation (unreviewed entries).

Sub-pathway: dUMP from dCTP (dUTP route)
Step 2 of 2: dUTP diphosphatase (EC 3.6.1.23). Genes: BO83DRAFT_373983 (A0A317WJJ5)
  dUTP + H2O = dUMP + diphosphate + H(+) [RHEA:10248]

Pathway: dUMP biosynthesis (pyrimidine metabolism) in Aspergillus eucalypticola CBS 122712.
